Phytohormone action > strigolactone > perception and signal transduction
Brassica napus, MapMan bin assignment (PLAZA 5.0)

Identifier: 11.9.2
Parent bin: Phytohormone action > strigolactone
Child terms with annotated genes: Phytohormone action > strigolactone > perception and signal transduction > receptor protein (D14) (4); Phytohormone action > strigolactone > perception and signal transduction > signal transducer (MAX2) (3); Phytohormone action > strigolactone > perception and signal transduction > signal modulator (SMXL) (34); Phytohormone action > strigolactone > perception and signal transduction > signal transducer (KUF1) (3); Phytohormone action > strigolactone > perception and signal transduction > signal transducer (DLK2) (3)

Phytohormone action > strigolactone > perception and signal transduction > receptor protein (D14) (4):
C05p63080, BNapus_Darmor_BZH_scaffold_78p00630, A05p43380, A01p41080

Phytohormone action > strigolactone > perception and signal transduction > signal transducer (MAX2) (3):
A04p32330 C04p03960 C04p69840

Phytohormone action > strigolactone > perception and signal transduction > signal modulator (SMXL) (34):
- A01p07810
- A01p08200
- A02p08280
- A02p08700
- A03p22570
- A03p48910
- A03p59770
- A04p06900
- A04p27550
- A05p06280
- A05p15490
- A08p19500
- A09p45620
- A09p66590
- A10p05760
- A10p14480
- A10p15100
- C01p08710
- C01p09160
- C02p13970
- C02p14540
- C03p26760
- C03p89020
- C04p07240
- C04p20790
- C04p40520
- C04p65040
- C05p05280
- C07p47000
- C07p57830
- C08p27790
- C08p50770
- C09p48900
- C09p49580

Phytohormone action > strigolactone > perception and signal transduction > signal transducer (KUF1) (3):
A09p34840, C05p30610, A08p10610

Phytohormone action > strigolactone > perception and signal transduction > signal transducer (DLK2) (3):
C07p11940, A07p07930, C01p39270
